Gnpda2
Organism: Mus musculus (translated from human by orthology)
Identifier: Q9CRC9
Protein name: Glucosamine-6-phosphate deaminase 2

Regulation collected from pathway and interaction resources:
Foxp3 (Forkhead box protein P3) regulates transcription of Gnpda2 [HTRIdb; PMID 20554955]
Binding partners, no direction known: Amdhd2 [HINT, HuRI, IntAct; PMID 33961781, 25416956, 29892012]; Trim27 [HuRI, IntAct; PMID 25416956, 29892012]